DNA > synthesis/chromatin structure;misc
Chlamydomonas reinhardtii, MapMan bin assignment (MapMan 3, JGI v5.5)

Parent bin: DNA
Child terms with annotated genes: DNA > synthesis/chromatin structure;misc > O-methyl transferases;amino acid metabolism (1); DNA > synthesis/chromatin structure;misc > UDP glucosyl and glucoronyl transferases (1)

DNA > synthesis/chromatin structure;misc > O-methyl transferases;amino acid metabolism (1):
CHLRE_07g342550v5

DNA > synthesis/chromatin structure;misc > UDP glucosyl and glucoronyl transferases (1):
- CHLRE_14g619854v5 (uncharacterized protein)
